Pathway: Steroid degradation - Staphylococcus ureilyticus
KEGG pathway sury00984
Organism: Staphylococcus ureilyticus (Prokaryotes > Bacteria > Bacilli > Staphylococcus)
The steps and any description are KEGG's general ones. This genome's genes are matched to them by orthology.
Class: Metabolism > Xenobiotics biodegradation and metabolism

Reactions
* 3-[(3aS,4S,5R,7aS)-5-Hydroxy-7a-methyl-1-oxooctahydro-1H-inden-4-yl]-3-oxopropanoyl-CoA => Acetyl-CoA + (3aS,4S,5R,7aS)-5-Hydroxy-7a-methyl-1-oxooctahydro-1H-indene-4-carboxyl-CoA. 3-[(3aS,4S,5R,7aS)-5-Hydroxy-7a-methyl-1-oxooctahydro-1H-inden-4-yl]-3-oxopropanoyl-CoA + CoA <=> (3aS,4S,5R,7aS)-5-Hydroxy-7a-methyl-1-oxooctahydro-1H-indene-4-carboxyl-CoA + Acetyl-CoA (R13479, EC 2.3.1.16). Catalysed by acetyl-CoA acyltransferase: MUA21_13040.
* 9-Carboxy-6-methyl-3,7-dioxononanoyl-CoA => Acetyl-CoA + 7-Carboxy-4-methyl-5-oxoheptanoyl-CoA. 9-Carboxy-6-methyl-3,7-dioxononanoyl-CoA + CoA <=> 7-Carboxy-4-methyl-5-oxoheptanoyl-CoA + Acetyl-CoA (R13483, EC 2.3.1.16). Catalysed by acetyl-CoA acyltransferase: MUA21_13040.
* 3,24-Dioxocholest-4-en-26-oyl-CoA => Propanoyl-CoA + 3-Oxochol-4-en-24-oyl-CoA. 3,24-Dioxocholest-4-en-26-oyl-CoA + CoA <=> 3-Oxochol-4-en-24-oyl-CoA + Propanoyl-CoA (R13467, EC 2.3.1.16). Catalysed by acetyl-CoA acyltransferase: MUA21_13040.
* 3,22-Dioxochol-4-en-24-oyl-CoA => Acetyl-CoA + 3-Oxopregnene-20-carboxyl-CoA. 3,22-Dioxochol-4-en-24-oyl-CoA + CoA <=> 3-Oxopregnene-20-carboxyl-CoA + Acetyl-CoA (R13471, EC 2.3.1.16). Catalysed by acetyl-CoA acyltransferase: MUA21_13040.
